# Arginine biosynthesis - Scandinavium goeteborgense
KEGG pathway sgoe00220
Organism: Scandinavium goeteborgense (Prokaryotes > Bacteria > Enterobacteria > Scandinavium)
Genes are placed on KEGG's reference pathway by orthology. The organism may not use every step.
Class: Metabolism > Amino acid metabolism

## Ornithine biosynthesis, glutamate => ornithine (module M00028, complete in this genome)
1) L-Glutamate => N-Acetyl-L-glutamate. Acetyl-CoA + L-Glutamate <=> CoA + N-Acetyl-L-glutamate (R00259, EC 2.3.1.1). Catalysed by amino-acid N-acetyltransferase: argA (A8O29_004840).
2) N-Acetyl-L-glutamate => N-Acetyl-L-glutamate 5-phosphate. ATP + N-Acetyl-L-glutamate <=> ADP + N-Acetyl-L-glutamate 5-phosphate (R02649, EC 2.7.2.8). Catalysed by acetylglutamate kinase: argB (A8O29_021970).
3) N-Acetyl-L-glutamate 5-phosphate => N-Acetyl-L-glutamate 5-semialdehyde. N-Acetyl-L-glutamate 5-semialdehyde + Orthophosphate + NADP+ <=> N-Acetyl-L-glutamate 5-phosphate + NADPH + H+ (R03443, EC 1.2.1.38). Catalysed by N-acetyl-gamma-glutamyl-phosphate reductase: argC (A8O29_021975).
4) N-Acetyl-L-glutamate 5-semialdehyde => N-Acetylornithine. N-Acetylornithine + 2-Oxoglutarate <=> N-Acetyl-L-glutamate 5-semialdehyde + L-Glutamate (R02283, EC 2.6.1.11). Catalysed by acetylornithine/N-succinyldiaminopimelate aminotransferase: A8O29_002335.
5) N-Acetylornithine => L-Ornithine. N-Acetylornithine + H2O <=> Acetate + L-Ornithine (R00669, EC 3.5.1.16). Catalysed by acetylornithine deacetylase: argE (A8O29_021980).

## Arginine biosynthesis, ornithine => arginine (module M00844, complete in this genome)
1) Carbamoyl phosphate + L-Ornithine => L-Citrulline. Carbamoyl phosphate + L-Ornithine <=> Orthophosphate + L-Citrulline (R01398, EC 2.1.3.3). Catalysed by ornithine carbamoyltransferase: argF (A8O29_020015).
2) L-Citrulline + L-Aspartate => N-(L-Arginino)succinate. ATP + L-Citrulline + L-Aspartate <=> AMP + Diphosphate + N-(L-Arginino)succinate (R01954, EC 6.3.4.5). Catalysed by argininosuccinate synthase: argG (A8O29_003260).
3) N-(L-Arginino)succinate => L-Arginine + Fumarate. N-(L-Arginino)succinate <=> Fumarate + L-Arginine (R01086, EC 4.3.2.1). Catalysed by argininosuccinate lyase: argH (A8O29_021965).

## Further reactions
* N-Acetyl-L-citrulline => L-Citrulline. N-Acetyl-L-citrulline + H2O <=> Acetate + L-Citrulline (R09107, EC 3.5.1.16). Catalysed by acetylornithine deacetylase: argE.
* Ammonia => L-Glutamine. ATP + L-Glutamate + Ammonia <=> ADP + Orthophosphate + L-Glutamine (R00253, EC 6.3.1.2). Catalysed by glutamine synthetase: glnA (A8O29_022270).
* L-Glutamate <=> Ammonia. L-Glutamate + NAD+ + H2O <=> 2-Oxoglutarate + Ammonia + NADH + H+ (R00243, EC 1.4.1.3). Catalysed by glutamate dehydrogenase (NAD(P)+): A8O29_011485.
* L-Glutamate <=> Ammonia. L-Glutamate + NADP+ + H2O <=> 2-Oxoglutarate + Ammonia + NADPH + H+ (R00248, EC 1.4.1.3, 1.4.1.4). Catalysed by glutamate dehydrogenase (NAD(P)+): A8O29_011485; glutamate dehydrogenase (NADP+): gdhA (A8O29_013710).
* L-Glutamine => Ammonia. L-Glutamine + H2O <=> L-Glutamate + Ammonia (R00256, EC 3.5.1.2). Catalysed by glutaminase: glsB (A8O29_011435).
* Urea => Ammonia + HCO3-. Urea + 2 H2O <=> HCO3- + 2 Ammonia (R13420, EC 3.5.1.5). Catalysed by urease subunit alpha: ureC (A8O29_003865); urease subunit beta: A8O29_003870; urease subunit gamma: A8O29_003875.
* 2-Oxoglutarate => L-Glutamate. L-Alanine + 2-Oxoglutarate <=> Pyruvate + L-Glutamate (R00258, EC 2.6.1.2). Catalysed by alanine-synthesizing transaminase: alaA (A8O29_007060).
* 2-Oxoglutarate => L-Glutamate. L-Aspartate + 2-Oxoglutarate <=> Oxaloacetate + L-Glutamate (R00355, EC 2.6.1.1). Catalysed by aspartate aminotransferase: A8O29_014905.

## Modules complete in this genome
* Ornithine biosynthesis, glutamate => ornithine (M00028)
* Arginine biosynthesis, ornithine => arginine (M00844)
